A KEGG organism pathway
Organism: Achromobacter deleyi (Prokaryotes > Bacteria > Betaproteobacteria > Achromobacter)
The steps and any description are KEGG's general ones. This genome's genes are matched to them by orthology.

Reactions
  Chloroacetaldehyde => Chloroacetic acid. Chloroacetaldehyde + NAD+ + H2O <=> Chloroacetic acid + NADH + H+ (R05286, EC 1.2.1.3). Catalysed by aldehyde dehydrogenase (NAD+): HLG70_25275, HLG70_10885.
  Chloroacetic acid => Glycolate. Chloroacetic acid + H2O <=> Glycolate + Hydrochloric acid (R05287, EC 3.8.1.2, 3.8.1.3). Catalysed by 2-haloacid dehalogenase: HLG70_17570, HLG70_00030; haloacetate dehalogenase: HLG70_22825.
  trans-3-Chloro-2-propene-1-ol => trans-3-Chloroallyl aldehyde. trans-3-Chloro-2-propene-1-ol + NAD+ <=> trans-3-Chloroallyl aldehyde + NADH + H+ (R05233, EC 1.1.1.1). Catalysed by S-(hydroxymethyl)glutathione dehydrogenase / alcohol dehydrogenase: HLG70_20330; alcohol dehydrogenase, propanol-preferring: HLG70_06515, HLG70_20455, adhP (HLG70_28710).
  trans-3-Chloroallyl aldehyde => trans-3-Chloroacrylic acid. trans-3-Chloroallyl aldehyde + H2O <=> trans-3-Chloroacrylic acid + 2 H+ (R05237, EC 1.2.1.3). Catalysed by aldehyde dehydrogenase (NAD+): HLG70_25275, HLG70_10885.
  cis-3-Chloro-2-propene-1-ol => cis-3-Chloroallyl aldehyde. cis-3-Chloro-2-propene-1-ol + NAD+ <=> cis-3-Chloroallyl aldehyde + NADH + H+ (R05234, EC 1.1.1.1). Catalysed by S-(hydroxymethyl)glutathione dehydrogenase / alcohol dehydrogenase: HLG70_20330; alcohol dehydrogenase, propanol-preferring: HLG70_06515, HLG70_20455, adhP.
  cis-3-Chloroallyl aldehyde => cis-3-Chloroacrylic acid. cis-3-Chloroallyl aldehyde + H2O <=> cis-3-Chloroacrylic acid + 2 H+ (R05238, EC 1.2.1.3). Catalysed by aldehyde dehydrogenase (NAD+): HLG70_25275, HLG70_10885.

The pathway described above: Chloroalkane and chloroalkene degradation - Achromobacter deleyi
KEGG pathway ady00625
Class: Metabolism > Xenobiotics biodegradation and metabolism
